EMBL GEMs Lactobacillus parafarraginis DSM 18390 JCM 14109: Transport
Organism: Lactobacillus parafarraginis DSM 18390 JCM 14109
68 reactions and 64 genes.
The model file names no subsystems; reactions are grouped by the subsystem or pathway that their identifiers have in BiGG, VMH, KEGG or MetaCyc, so a group may be only a fragment of its pathway.

1. 2 Phosphoglycolate transport inout via proton symport (2PGLYCt6)
   H+ [extracellular space] + 2-Phosphoglycolate [extracellular space] ⇌ 2-Phosphoglycolate [cytosol] + H+ [cytosol]

2. 3  AMP transport inout via proton symport (3AMPt6)
   3'-AMP [extracellular space] + H+ [extracellular space] ⇌ H+ [cytosol] + 3'-AMP [cytosol]

3. L arabinitol transport via passive diffusion (ABTt_1)
   L Arabinitol [extracellular space] ⇌ L Arabinitol [cytosol]

4. Agmatine/putrescine antiporter (periplasm) (AGMPTRCtpp)
   Putrescine [cytosol] + Agmatine [periplasm] ⇌ Agmatine [cytosol] + Putrescine [periplasm]
   Genes: WP_054733440.1

5. R R  butanediol transport (BTDt_RR)
   R R 2 3 Butanediol [cytosol] ⇌ R R 2 3 Butanediol [extracellular space]

6. Calcium efflux  via ABC system (CA2abc1), EC 3.6.3, 3.6.3.8
   ATP [cytosol] + Calcium [cytosol] + H2O [cytosol] → ADP [cytosol] + H+ [cytosol] + Phosphate [cytosol] + Calcium [extracellular space]
   Genes: WP_054735615.1

7. Calcium transport inout via proton antiporter (CAt4)
   Calcium [cytosol] + H+ [extracellular space] ⇌ H+ [cytosol] + Calcium [extracellular space]

8. Cadmium transport out via ABC system (CD2abc1), EC 3.6.3.46
   ATP [cytosol] + Cadmium [cytosol] + H2O [cytosol] → ADP [cytosol] + H+ [cytosol] + Phosphate [cytosol] + Cadmium [extracellular space]
   Genes: WP_054734100.1 or WP_054736767.1

9. Choline transport via ABC system (CHLabc)
   ATP [cytosol] + H2O [cytosol] + Choline [extracellular space] → ADP [cytosol] + Choline [cytosol] + H+ [cytosol] + Phosphate [cytosol]
   Genes: WP_054732209.1 and WP_054732210.1

10. Cobalt transport via ABC system (COabc)
   ATP [cytosol] + H2O [cytosol] + Co2+ [extracellular space] → ADP [cytosol] + Co2+ [cytosol] + H+ [cytosol] + Phosphate [cytosol]
   Genes: WP_054734311.1 and WP_054735503.1

11. COAt
   Coenzyme A [extracellular space] ⇌ Coenzyme A [cytosol]

12. L-carnitine transport via ABC system (CRNabc)
   ATP [cytosol] + H2O [cytosol] + L-Carnitine [extracellular space] → ADP [cytosol] + L-Carnitine [cytosol] + H+ [cytosol] + Phosphate [cytosol]
   Genes: WP_054732209.1 and WP_054732210.1

13. Copper export via ATPase (Cut1), EC 3.6.3.4
   ATP [cytosol] + Cu2+ [cytosol] + H2O [cytosol] → ADP [cytosol] + H+ [cytosol] + Phosphate [cytosol] + Cu2+ [extracellular space]
   Genes: WP_054734100.1 or WP_054736634.1

14. Diacetyl transport out via proton antiport (DACTt3)
   H+ [extracellular space] + Diacetyl [cytosol] → H+ [cytosol] + Diacetyl [extracellular space]

15. D-alanine transport via proton symport (DALAt2r)
   D-Alanine [extracellular space] + H+ [extracellular space] ⇌ D-Alanine [cytosol] + H+ [cytosol]
   Genes: WP_054736156.1

16. Dextrin transport in via proton symport (DEXTRINt2)
   H+ [extracellular space] + Dextrin [extracellular space] → H+ [cytosol] + Dextrin [cytosol]

17. Dipeptide transport via ABC system  cgly (DIPEPabc15)
   ATP [cytosol] + H2O [cytosol] + Cys-Gly [extracellular space] → ADP [cytosol] + Cys-Gly [cytosol] + H+ [cytosol] + Phosphate [cytosol]
   Genes: WP_008210432.1 and WP_008210433.1 and WP_040537690.1 and WP_054735735.1

18. D-serine transport via proton symport (DSERt2)
   H+ [extracellular space] + D-Serine [extracellular space] ⇌ H+ [cytosol] + D-Serine [cytosol]
   Genes: WP_054736156.1

19. Iron (II) transport via ABC system (FE2abc)
   ATP [cytosol] + H2O [cytosol] + Fe2+ [extracellular space] → ADP [cytosol] + Fe2+ [cytosol] + H+ [cytosol] + Phosphate [cytosol]
   Genes: WP_008210963.1

20. Ferric iron uptake, plasma membrane (FE3t)
   Fe3+ [extracellular space] → Fe3+ [cytosol]

21. Folate transport via proton simport (FOLt)
   H+ [extracellular space] + Folate [extracellular space] ⇌ H+ [cytosol] + Folate [cytosol]

22. Fumarate reversible transport via symport (FUMt2r)
   Fumarate [extracellular space] + H+ [extracellular space] ⇌ Fumarate [cytosol] + H+ [cytosol]

23. D-galacturonate transport via proton symport, reversible (GALURt2r)
   D-Galacturonate [extracellular space] + H+ [extracellular space] ⇌ D-Galacturonate [cytosol] + H+ [cytosol]

24. D gluconate transport via proton symport (GLCNt2ir)
   H+ [extracellular space] + D Gluconate [extracellular space] → H+ [cytosol] + D Gluconate [cytosol]
   Genes: WP_054735089.1

25. D-gluconate transport via proton symport, reversible (GLCNt2r)
   D-Gluconate [extracellular space] + H+ [extracellular space] ⇌ D-Gluconate [cytosol] + H+ [cytosol]

26. D-glucuronate transport via proton symport, reversible (GLCURt2r)
   D-Glucuronate [extracellular space] + H+ [extracellular space] ⇌ D-Glucuronate [cytosol] + H+ [cytosol]

27. L-glutamine transport via ABC system (GLNabc), EC 3.6.3.21
   ATP [cytosol] + H2O [cytosol] + L-Glutamine [extracellular space] → ADP [cytosol] + L-Glutamine [cytosol] + H+ [cytosol] + Phosphate [cytosol]
   Genes: (WP_008211053.1 and WP_054733881.1 and WP_054733884.1) or (WP_008210404.1 and WP_008210406.1 and WP_054733646.1 and WP_054733648.1)

28. L-glutamate transport via ABC system (GLUabc), EC 3.6.3.21
   ATP [cytosol] + H2O [cytosol] + L-Glutamate [extracellular space] → ADP [cytosol] + L-Glutamate [cytosol] + H+ [cytosol] + Phosphate [cytosol]
   Genes: WP_054733497.1 and WP_054736580.1

29. L glutamate transport via proton symport  reversible (GLUt2r)
   L-Glutamate [extracellular space] + H+ [extracellular space] ⇌ L-Glutamate [cytosol] + H+ [cytosol]
   Genes: WP_054736752.1

30. Na+/glutamate symport (GLUt4)
   L-Glutamate [extracellular space] + Sodium [extracellular space] → L-Glutamate [cytosol] + Sodium [cytosol]
   Genes: WP_054736752.1

31. Glycine betaine transport via ABC system (GLYBabc)
   ATP [cytosol] + H2O [cytosol] + Glycine betaine [extracellular space] → ADP [cytosol] + Glycine betaine [cytosol] + H+ [cytosol] + Phosphate [cytosol]
   Genes: (WP_054732209.1 and WP_054732210.1) or (WP_008211892.1 and WP_054732109.1 and WP_054732111.1)

32. Glycine betaine transport via proton symport, reversible (GLYBt2r)
   Glycine betaine [extracellular space] + H+ [extracellular space] ⇌ Glycine betaine [cytosol] + H+ [cytosol]
   Genes: WP_054734556.1

33. Glycerol transport via uniport (facilitated diffusion) (GLYCt1)
   Glycerol [extracellular space] → Glycerol [cytosol]
   Genes: WP_054734252.1

34. Hexadecanoate transport via proton symport (HDCAt2pp)
   H+ [periplasm] + Hexadecanoate (n-C16:0) [periplasm] → H+ [cytosol] + Hexadecanoate (n-C16:0) [cytosol]
   Genes: WP_054733038.1

35. Mercury transport (HGt)
   Hg2+ [extracellular space] ⇌ Hg2+ [cytosol]
   Genes: WP_054734103.1

36. L histidine reversible transport via proton symport (HISt2r)
   H+ [extracellular space] + L-Histidine [extracellular space] ⇌ H+ [cytosol] + L-Histidine [cytosol]
   Genes: WP_054732282.1

37. L isoleucine reversible transport via proton symport (ILEt2r)
   H+ [extracellular space] + L-Isoleucine [extracellular space] ⇌ H+ [cytosol] + L-Isoleucine [cytosol]
   Genes: WP_054735111.1

38. Potassium transport via uniport (facilitated diffusion) (Kt1)
   Potassium [extracellular space] → Potassium [cytosol]
   Genes: WP_054734139.1

39. L leucine reversible transport via proton symport (LEUt2r)
   H+ [extracellular space] + L-Leucine [extracellular space] ⇌ H+ [cytosol] + L-Leucine [cytosol]
   Genes: WP_054735111.1

40. Malate HNa lactate antiporter (MALt10)
   L-Lactate [cytosol] + Sodium [cytosol] + 2 H+ [extracellular space] + L-Malate [extracellular space] → 2 H+ [cytosol] + L-Malate [cytosol] + L-Lactate [extracellular space] + Sodium [extracellular space]

41. MALTHPabc
   ATP [cytosol] + H2O [cytosol] + Maltoheptaose [extracellular space] → ADP [cytosol] + H+ [cytosol] + Maltoheptaose [cytosol] + Phosphate [cytosol]

42. MAN6P transport inout via proton symport (MAN6Pt6)
   H+ [extracellular space] + D-Mannose 6-phosphate [extracellular space] ⇌ H+ [cytosol] + D-Mannose 6-phosphate [cytosol]

43. L-methionine transport via ABC system (METabc)
   ATP [cytosol] + H2O [cytosol] + L-Methionine [extracellular space] → ADP [cytosol] + H+ [cytosol] + L-Methionine [cytosol] + Phosphate [cytosol]
   Genes: (WP_040538046.1 and WP_054732477.1 and WP_054735135.1) or (WP_054732756.1 and WP_054735094.1 and WP_054735135.1)

44. L methionine S oxide transport via ABC system (METSabc)
   ATP [cytosol] + H2O [cytosol] + L Methionine S oxide [extracellular space] → ADP [cytosol] + H+ [cytosol] + Phosphate [cytosol] + L Methionine S oxide [cytosol]
   Genes: WP_040538046.1 and WP_054732477.1 and WP_054735135.1

45. L methionine R oxide transport via ABC system (METSRabc)
   ATP [cytosol] + H2O [cytosol] + L methionine R oxide [extracellular space] → ADP [cytosol] + H+ [cytosol] + Phosphate [cytosol] + L methionine R oxide [cytosol]
   Genes: WP_040538046.1 and WP_054732477.1 and WP_054735135.1

46. Magnesium transport via ABC system (MG2abc), EC 3.6.3.2
   ATP [cytosol] + H2O [cytosol] + Magnesium [extracellular space] → ADP [cytosol] + H+ [cytosol] + Magnesium [cytosol] + Phosphate [cytosol]
   Genes: WP_054736157.1

47. Manganese transport in via proton symport (MNt2)
   H+ [extracellular space] + Mn2+ [extracellular space] → H+ [cytosol] + Mn2+ [cytosol]
   Genes: WP_054735899.1

48. Nickel transport via ABC system (NIabc), EC 3.6.3.24
   ATP [cytosol] + H2O [cytosol] + Nickel [extracellular space] → ADP [cytosol] + H+ [cytosol] + Nickel [cytosol] + Phosphate [cytosol]
   Genes: WP_054732220.1 or (WP_008214966.1 and WP_054732220.1)

49. Octadecenoate transport via proton symport (OCDCEAt2pp)
   H+ [periplasm] + Octadecenoate (n-C18:1) [periplasm] → H+ [cytosol] + Octadecenoate (n-C18:1) [cytosol]

50. Phosphate transport via ABC system (PIabc), EC 3.6.3.27
   ATP [cytosol] + H2O [cytosol] + Phosphate [extracellular space] → ADP [cytosol] + H+ [cytosol] + 2 Phosphate [cytosol]
   Genes: WP_008210861.1 or WP_054735105.1 or (WP_008210861.1 and WP_008213470.1 and WP_008213473.1 and WP_054735106.1 and WP_054735137.1)

51. L-proline transport via ABC system (PROabc)
   ATP [cytosol] + H2O [cytosol] + L-Proline [extracellular space] → ADP [cytosol] + H+ [cytosol] + Phosphate [cytosol] + L-Proline [cytosol]
   Genes: WP_054732209.1 and WP_054732210.1

52. Raffinose transport in via proton symport (RAFFINt2)
   H+ [extracellular space] + Raffinose [extracellular space] → H+ [cytosol] + Raffinose [cytosol]

53. D-ribose transport via ABC system (RIBabc), EC 3.6.3.17
   ATP [cytosol] + H2O [cytosol] + D-Ribose [extracellular space] → ADP [cytosol] + H+ [cytosol] + Phosphate [cytosol] + D-Ribose [cytosol]
   Genes: WP_054734610.1 and WP_082402623.1

54. Riboflavin transport in via proton symport (RIBFLVt2)
   H+ [extracellular space] + Riboflavin [extracellular space] → H+ [cytosol] + Riboflavin [cytosol]
   Genes: WP_040538066.1

55. L serine reversible transport via proton symport (SERt2r)
   H+ [extracellular space] + L-Serine [extracellular space] ⇌ H+ [cytosol] + L-Serine [cytosol]
   Genes: WP_054736156.1

56. SKMt2
   H+ [extracellular space] + Shikimate [extracellular space] ⇌ H+ [cytosol] + Shikimate [cytosol]
   Genes: WP_054736355.1

57. Sulfate transport in via proton symport (SO4t2)
   H+ [extracellular space] + Sulfate [extracellular space] → H+ [cytosol] + Sulfate [cytosol]

58. Sulfur diffusion (St)
   Sulfur [extracellular space] ⇌ Sulfur [cytosol]
   Genes: none (spontaneous)

59. Succinate efflux via proton symport (SUCCt2b)
   H+ [cytosol] + Succinate [cytosol] → H+ [extracellular space] + Succinate [extracellular space]

60. Taurine transport via ABC system (TAURabc), EC 3.6.3.36
   ATP [cytosol] + H2O [cytosol] + Taurine [extracellular space] → ADP [cytosol] + H+ [cytosol] + Phosphate [cytosol] + Taurine [cytosol]
   Genes: WP_054734595.1 and WP_054734597.1 and WP_054734601.1

61. Thiamine transport via ABC system (THMabc)
   ATP [cytosol] + H2O [cytosol] + Thiamin [extracellular space] → ADP [cytosol] + H+ [cytosol] + Phosphate [cytosol] + Thiamin [cytosol]

62. L threonine reversible transport via proton symport (THRt2r)
   H+ [extracellular space] + L-Threonine [extracellular space] ⇌ H+ [cytosol] + L-Threonine [cytosol]
   Genes: WP_054736713.1

63. Tetradecanoate transport via proton symport (TTDCAt2pp)
   H+ [periplasm] + Tetradecanoate (n-C14:0) [periplasm] → H+ [cytosol] + Tetradecanoate (n-C14:0) [cytosol]

64. Uracil transport in via proton symport (URAt2)
   H+ [extracellular space] + Uracil [extracellular space] → H+ [cytosol] + Uracil [cytosol]
   Genes: WP_054732893.1

65. Urate permease (URATEt_1)
   H+ [extracellular space] + Urate [extracellular space] ⇌ H+ [cytosol] + Urate [cytosol]
   Genes: WP_054732836.1 or WP_054735353.1

66. L valine reversible transport via proton symport (VALt2r)
   H+ [extracellular space] + L-Valine [extracellular space] ⇌ H+ [cytosol] + L-Valine [cytosol]
   Genes: WP_054735111.1

67. Xanthine transport in via proton symport (XANt2)
   H+ [extracellular space] + Xanthine [extracellular space] → H+ [cytosol] + Xanthine [cytosol]
   Genes: WP_054732449.1 or WP_054732836.1 or WP_054735353.1

68. D-xylose transport in via proton symport (XYLt2)
   H+ [extracellular space] + D-Xylose [extracellular space] → H+ [cytosol] + D-Xylose [cytosol]
   Genes: WP_040537776.1

Genes: WP_054733440.1, WP_054735615.1, WP_054734100.1, WP_054736767.1, WP_054732209.1, WP_054732210.1, WP_054734311.1, WP_054735503.1, WP_054736634.1, WP_054736156.1, WP_008210432.1, WP_008210433.1, WP_040537690.1, WP_054735735.1, WP_008210963.1, WP_054735089.1, WP_008211053.1, WP_054733881.1, WP_054733884.1, WP_008210404.1, WP_008210406.1, WP_054733646.1, WP_054733648.1, WP_054733497.1, WP_054736580.1, WP_054736752.1, WP_008211892.1, WP_054732109.1, WP_054732111.1, WP_054734556.1, WP_054734252.1, WP_054733038.1, WP_054734103.1, WP_054732282.1, WP_054735111.1, WP_054734139.1, WP_040538046.1, WP_054732477.1, WP_054735135.1, WP_054732756.1, WP_054735094.1, WP_054736157.1, WP_054735899.1, WP_054732220.1, WP_008214966.1, WP_008210861.1, WP_054735105.1, WP_008213470.1, WP_008213473.1, WP_054735106.1, WP_054735137.1, WP_054734610.1, WP_082402623.1, WP_040538066.1, WP_054736355.1, WP_054734595.1, WP_054734597.1, WP_054734601.1, WP_054736713.1, WP_054732893.1, WP_054732836.1, WP_054735353.1, WP_054732449.1, WP_040537776.1